Organism: Actinidia chinensis
Source: MapMan bin assignment (PLAZA 5.0)

Sulfate (13):
Actinidia04503, Actinidia05508, Actinidia06913, Actinidia15409, Actinidia16339, Actinidia16428, Actinidia16974, Actinidia22082, Actinidia26795, Actinidia26905, Actinidia30552, Actinidia32840, Actinidia40111

Sulfite detoxification (2):
Actinidia04439, Actinidia30882

MapMan bin: Nutrient uptake > sulfur assimilation
Identifier: 25.2
Parent bin: Nutrient uptake
Child terms with annotated genes: Nutrient uptake > sulfur assimilation > sulfate assimilation (13); Nutrient uptake > sulfur assimilation > sulfite detoxification (2)
